Organism: Setaria viridis
Source: PlantRegMap (part 1 of 4)
Method: promoter scan with the factor's binding motif, no further support

Genes with the motif in their promoter (7079):
Sevir.1G000100 Sevir.1G000200 Sevir.1G000300 Sevir.1G000500 Sevir.1G001300 Sevir.1G001500 Sevir.1G001800 Sevir.1G001900 Sevir.1G002500 Sevir.1G002600 Sevir.1G002700 Sevir.1G002800 Sevir.1G003000 Sevir.1G003200 Sevir.1G003600 Sevir.1G003800 Sevir.1G003900 Sevir.1G004900 Sevir.1G005800 Sevir.1G006200 Sevir.1G007000 Sevir.1G007100 Sevir.1G007200 Sevir.1G007400 Sevir.1G007800
Sevir.1G007900 Sevir.1G008300 Sevir.1G008800 Sevir.1G009300 Sevir.1G009700 Sevir.1G010000 Sevir.1G010300 Sevir.1G011500 Sevir.1G011800 Sevir.1G011900 Sevir.1G012000 Sevir.1G012100 Sevir.1G012200 Sevir.1G012300 Sevir.1G012700 Sevir.1G013200 Sevir.1G014000 Sevir.1G014200 Sevir.1G014300 Sevir.1G015900 Sevir.1G016100 Sevir.1G016600 Sevir.1G017000 Sevir.1G017100 Sevir.1G018100
Sevir.1G018200 Sevir.1G018400 Sevir.1G018800 Sevir.1G019000 Sevir.1G019300 Sevir.1G019600 Sevir.1G020500 Sevir.1G020700 Sevir.1G021200 Sevir.1G021400 Sevir.1G022500 Sevir.1G022600 Sevir.1G022900 Sevir.1G024900 Sevir.1G025000 Sevir.1G025100 Sevir.1G025500 Sevir.1G026400 Sevir.1G026500 Sevir.1G026600 Sevir.1G026900 Sevir.1G027100 Sevir.1G027600 Sevir.1G027900 Sevir.1G028300
Sevir.1G029000 Sevir.1G029100 Sevir.1G029200 Sevir.1G030200 Sevir.1G031000 Sevir.1G031300 Sevir.1G032000 Sevir.1G032100 Sevir.1G032400 Sevir.1G032700 Sevir.1G032800 Sevir.1G033000 Sevir.1G033700 Sevir.1G034200 Sevir.1G034500 Sevir.1G034700 Sevir.1G035200 Sevir.1G035300 Sevir.1G035500 Sevir.1G037300 Sevir.1G039300 Sevir.1G039700 Sevir.1G040100 Sevir.1G040200 Sevir.1G040500
Sevir.1G041000 Sevir.1G041400 Sevir.1G041600 Sevir.1G042200 Sevir.1G042500 Sevir.1G043200 Sevir.1G044100 Sevir.1G044200 Sevir.1G044600 Sevir.1G045300 Sevir.1G045500 Sevir.1G045700 Sevir.1G046000 Sevir.1G046100 Sevir.1G046200 Sevir.1G046300 Sevir.1G046600 Sevir.1G047400 Sevir.1G047800 Sevir.1G048100 Sevir.1G048200 Sevir.1G048400 Sevir.1G048700 Sevir.1G049100 Sevir.1G050200
Sevir.1G050300 Sevir.1G050400 Sevir.1G051000 Sevir.1G051800 Sevir.1G051900 Sevir.1G052900 Sevir.1G053100 Sevir.1G053800 Sevir.1G053900 Sevir.1G054100 Sevir.1G054200 Sevir.1G054800 Sevir.1G055100 Sevir.1G055400 Sevir.1G056100 Sevir.1G056200 Sevir.1G057000 Sevir.1G057400 Sevir.1G057900 Sevir.1G058200 Sevir.1G058300 Sevir.1G058500 Sevir.1G058900 Sevir.1G059500 Sevir.1G060300
Sevir.1G060400 Sevir.1G060800 Sevir.1G061000 Sevir.1G061800 Sevir.1G063000 Sevir.1G063400 Sevir.1G063800 Sevir.1G064200 Sevir.1G064300 Sevir.1G065400 Sevir.1G065600 Sevir.1G066500 Sevir.1G066900 Sevir.1G067400 Sevir.1G068100 Sevir.1G068200 Sevir.1G068600 Sevir.1G069000 Sevir.1G070500 Sevir.1G070600 Sevir.1G070700 Sevir.1G071100 Sevir.1G071500 Sevir.1G071600 Sevir.1G072200
Sevir.1G072600 Sevir.1G072800 Sevir.1G072900 Sevir.1G074300 Sevir.1G075100 Sevir.1G077000 Sevir.1G077100 Sevir.1G077700 Sevir.1G078000 Sevir.1G078300 Sevir.1G078700 Sevir.1G078900 Sevir.1G079100 Sevir.1G079200 Sevir.1G080600 Sevir.1G080700 Sevir.1G081000 Sevir.1G083400 Sevir.1G084500 Sevir.1G085400 Sevir.1G085700 Sevir.1G085800 Sevir.1G085900 Sevir.1G086500 Sevir.1G086800
Sevir.1G086900 Sevir.1G087200 Sevir.1G087300 Sevir.1G087700 Sevir.1G088200 Sevir.1G088600 Sevir.1G088700 Sevir.1G089000 Sevir.1G089600 Sevir.1G090300 Sevir.1G090400 Sevir.1G091600 Sevir.1G092600 Sevir.1G093700 Sevir.1G093800 Sevir.1G094600 Sevir.1G095000 Sevir.1G095700 Sevir.1G097100 Sevir.1G097400 Sevir.1G097800 Sevir.1G098400 Sevir.1G098800 Sevir.1G100300 Sevir.1G100400
Sevir.1G100900 Sevir.1G101200 Sevir.1G101400 Sevir.1G102600 Sevir.1G102800 Sevir.1G102900 Sevir.1G103300 Sevir.1G104500 Sevir.1G105100 Sevir.1G105400 Sevir.1G105600 Sevir.1G106100 Sevir.1G106200 Sevir.1G106300 Sevir.1G106500 Sevir.1G106700 Sevir.1G106800 Sevir.1G106900 Sevir.1G107100 Sevir.1G107200 Sevir.1G107300 Sevir.1G107600 Sevir.1G108700 Sevir.1G108900 Sevir.1G109300
Sevir.1G109400 Sevir.1G109500 Sevir.1G110500 Sevir.1G110600 Sevir.1G110700 Sevir.1G110800 Sevir.1G111900 Sevir.1G112200 Sevir.1G112300 Sevir.1G112400 Sevir.1G112700 Sevir.1G113200 Sevir.1G113600 Sevir.1G113900 Sevir.1G114500 Sevir.1G115300 Sevir.1G115400 Sevir.1G115600 Sevir.1G115700 Sevir.1G116200 Sevir.1G116300 Sevir.1G116700 Sevir.1G117500 Sevir.1G119400 Sevir.1G119900
Sevir.1G121100 Sevir.1G121700 Sevir.1G122400 Sevir.1G122700 Sevir.1G124100 Sevir.1G124200 Sevir.1G124500 Sevir.1G124900 Sevir.1G125100 Sevir.1G125200 Sevir.1G126200 Sevir.1G126400 Sevir.1G127400 Sevir.1G127700 Sevir.1G129300 Sevir.1G130100 Sevir.1G130500 Sevir.1G131100 Sevir.1G131300 Sevir.1G131700 Sevir.1G132500 Sevir.1G133100 Sevir.1G133300 Sevir.1G134200 Sevir.1G134700
Sevir.1G135300 Sevir.1G135500 Sevir.1G135700 Sevir.1G135900 Sevir.1G136800 Sevir.1G137600 Sevir.1G137700 Sevir.1G138500 Sevir.1G138700 Sevir.1G139500 Sevir.1G139600 Sevir.1G139700 Sevir.1G140200 Sevir.1G140700 Sevir.1G141500 Sevir.1G141800 Sevir.1G141900 Sevir.1G142300 Sevir.1G142700 Sevir.1G142800 Sevir.1G143400 Sevir.1G143500 Sevir.1G144700 Sevir.1G145300 Sevir.1G145400
Sevir.1G146000 Sevir.1G146300 Sevir.1G148100 Sevir.1G148200 Sevir.1G148500 Sevir.1G149600 Sevir.1G150300 Sevir.1G151300 Sevir.1G151500 Sevir.1G151700 Sevir.1G151800 Sevir.1G152100 Sevir.1G152400 Sevir.1G152500 Sevir.1G152600 Sevir.1G153500 Sevir.1G154400 Sevir.1G154500 Sevir.1G155300 Sevir.1G155700 Sevir.1G156000 Sevir.1G156100 Sevir.1G156200 Sevir.1G157400 Sevir.1G157600
Sevir.1G157700 Sevir.1G161000 Sevir.1G161400 Sevir.1G161800 Sevir.1G163900 Sevir.1G164100 Sevir.1G164400 Sevir.1G165200 Sevir.1G165300 Sevir.1G165700 Sevir.1G165900 Sevir.1G166000 Sevir.1G166300 Sevir.1G166900 Sevir.1G167000 Sevir.1G167800 Sevir.1G167900 Sevir.1G168200 Sevir.1G168300 Sevir.1G168700 Sevir.1G169700 Sevir.1G170200 Sevir.1G171400 Sevir.1G172000 Sevir.1G172500
Sevir.1G173200 Sevir.1G174500 Sevir.1G174900 Sevir.1G175800 Sevir.1G176400 Sevir.1G176500 Sevir.1G176800 Sevir.1G177400 Sevir.1G177700 Sevir.1G178100 Sevir.1G178600 Sevir.1G179000 Sevir.1G179400 Sevir.1G179600 Sevir.1G180300 Sevir.1G180400 Sevir.1G180900 Sevir.1G181400 Sevir.1G181800 Sevir.1G182000 Sevir.1G182300 Sevir.1G183400 Sevir.1G183800 Sevir.1G183900 Sevir.1G184200
Sevir.1G184600 Sevir.1G185100 Sevir.1G185300 Sevir.1G185700 Sevir.1G186300 Sevir.1G186700 Sevir.1G187400 Sevir.1G188000 Sevir.1G188100 Sevir.1G188500 Sevir.1G189500 Sevir.1G189900 Sevir.1G190900 Sevir.1G191100 Sevir.1G191300 Sevir.1G191800 Sevir.1G191900 Sevir.1G192100 Sevir.1G192300 Sevir.1G192800 Sevir.1G194100 Sevir.1G194300 Sevir.1G194500 Sevir.1G195300 Sevir.1G195500
Sevir.1G195700 Sevir.1G196600 Sevir.1G197400 Sevir.1G197600 Sevir.1G198200 Sevir.1G198800 Sevir.1G199300 Sevir.1G199800 Sevir.1G199900 Sevir.1G200000 Sevir.1G200100 Sevir.1G200500 Sevir.1G200800 Sevir.1G202200 Sevir.1G202900 Sevir.1G203600 Sevir.1G204800 Sevir.1G205800 Sevir.1G205900 Sevir.1G206200 Sevir.1G207400 Sevir.1G207800 Sevir.1G208100 Sevir.1G208200 Sevir.1G208700
Sevir.1G210100 Sevir.1G210600 Sevir.1G211200 Sevir.1G212500 Sevir.1G212800 Sevir.1G213200 Sevir.1G213300 Sevir.1G213600 Sevir.1G213900 Sevir.1G214600 Sevir.1G215200 Sevir.1G215900 Sevir.1G216000 Sevir.1G216200 Sevir.1G217500 Sevir.1G217600 Sevir.1G218400 Sevir.1G218500 Sevir.1G219600 Sevir.1G219900 Sevir.1G220100 Sevir.1G220600 Sevir.1G221600 Sevir.1G221700 Sevir.1G221900
Sevir.1G223400 Sevir.1G223600 Sevir.1G224100 Sevir.1G224200 Sevir.1G224600 Sevir.1G224700 Sevir.1G225300 Sevir.1G225600 Sevir.1G226900 Sevir.1G228800 Sevir.1G229000 Sevir.1G229300 Sevir.1G229400 Sevir.1G230000 Sevir.1G231200 Sevir.1G231500 Sevir.1G231700 Sevir.1G232100 Sevir.1G232300 Sevir.1G232500 Sevir.1G232700 Sevir.1G232900 Sevir.1G233300 Sevir.1G233400 Sevir.1G233500
Sevir.1G234700 Sevir.1G235300 Sevir.1G235400 Sevir.1G235600 Sevir.1G235800 Sevir.1G236500 Sevir.1G236700 Sevir.1G237900 Sevir.1G239500 Sevir.1G240000 Sevir.1G240400 Sevir.1G241200 Sevir.1G241800 Sevir.1G242900 Sevir.1G243500 Sevir.1G244300 Sevir.1G244600 Sevir.1G245600 Sevir.1G246200 Sevir.1G246400 Sevir.1G246500 Sevir.1G248600 Sevir.1G248800 Sevir.1G249400 Sevir.1G249800
Sevir.1G250200 Sevir.1G250600 Sevir.1G251500 Sevir.1G252000 Sevir.1G252300 Sevir.1G252500 Sevir.1G252700 Sevir.1G252800 Sevir.1G253300 Sevir.1G253900 Sevir.1G254100 Sevir.1G255200 Sevir.1G255500 Sevir.1G257000 Sevir.1G257100 Sevir.1G258300 Sevir.1G258700 Sevir.1G259100 Sevir.1G259500 Sevir.1G259600 Sevir.1G259800 Sevir.1G260200 Sevir.1G261000 Sevir.1G261400 Sevir.1G261500
Sevir.1G263100 Sevir.1G263900 Sevir.1G264000 Sevir.1G264200 Sevir.1G264400 Sevir.1G264800 Sevir.1G265100 Sevir.1G265400 Sevir.1G265500 Sevir.1G266200 Sevir.1G266600 Sevir.1G266900 Sevir.1G267500 Sevir.1G268300 Sevir.1G269300 Sevir.1G269400 Sevir.1G269900 Sevir.1G270200 Sevir.1G271100 Sevir.1G271300 Sevir.1G271700 Sevir.1G272400 Sevir.1G273600 Sevir.1G275100 Sevir.1G275800
Sevir.1G275900 Sevir.1G277400 Sevir.1G278100 Sevir.1G279000 Sevir.1G279500 Sevir.1G279600 Sevir.1G279700 Sevir.1G280000 Sevir.1G280100 Sevir.1G281700 Sevir.1G281800 Sevir.1G282100 Sevir.1G282600 Sevir.1G283100 Sevir.1G283900 Sevir.1G284400 Sevir.1G284800 Sevir.1G285100 Sevir.1G285200 Sevir.1G286300 Sevir.1G286700 Sevir.1G288400 Sevir.1G288600 Sevir.1G289000 Sevir.1G289600
Sevir.1G290500 Sevir.1G290600 Sevir.1G290800 Sevir.1G291200 Sevir.1G291500 Sevir.1G292000 Sevir.1G292300 Sevir.1G292600 Sevir.1G293000 Sevir.1G295000 Sevir.1G295100 Sevir.1G295400 Sevir.1G295900 Sevir.1G296200 Sevir.1G296400 Sevir.1G296500 Sevir.1G297500 Sevir.1G297900 Sevir.1G298600 Sevir.1G298700 Sevir.1G299100 Sevir.1G299300 Sevir.1G300600 Sevir.1G302700 Sevir.1G304500
Sevir.1G305300 Sevir.1G305500 Sevir.1G306400 Sevir.1G306600 Sevir.1G306700 Sevir.1G306900 Sevir.1G309100 Sevir.1G309800 Sevir.1G310300 Sevir.1G310500 Sevir.1G311000 Sevir.1G311800 Sevir.1G312200 Sevir.1G312300 Sevir.1G313100 Sevir.1G314200 Sevir.1G314400 Sevir.1G314800 Sevir.1G315300 Sevir.1G315600 Sevir.1G316600 Sevir.1G316900 Sevir.1G317000 Sevir.1G317500 Sevir.1G317600
Sevir.1G317700 Sevir.1G318200 Sevir.1G318400 Sevir.1G318700 Sevir.1G321000 Sevir.1G321900 Sevir.1G322100 Sevir.1G322200 Sevir.1G323800 Sevir.1G325100 Sevir.1G325500 Sevir.1G325600 Sevir.1G325800 Sevir.1G326000 Sevir.1G326100 Sevir.1G326200 Sevir.1G327700 Sevir.1G328400 Sevir.1G330100 Sevir.1G330300 Sevir.1G330600 Sevir.1G331100 Sevir.1G331300 Sevir.1G332000 Sevir.1G333200
Sevir.1G333300 Sevir.1G334600 Sevir.1G334700 Sevir.1G335300 Sevir.1G335800 Sevir.1G336400 Sevir.1G337800 Sevir.1G338700 Sevir.1G339600 Sevir.1G339900 Sevir.1G340000 Sevir.1G340600 Sevir.1G341900 Sevir.1G343000 Sevir.1G343100 Sevir.1G343300 Sevir.1G343800 Sevir.1G344500 Sevir.1G345200 Sevir.1G345700 Sevir.1G346500 Sevir.1G347000 Sevir.1G347100 Sevir.1G349700 Sevir.1G350000
Sevir.1G350800 Sevir.1G351400 Sevir.1G352200 Sevir.1G352300 Sevir.1G353000 Sevir.1G353100 Sevir.1G353500 Sevir.1G354000 Sevir.1G354500 Sevir.1G354800 Sevir.1G355400 Sevir.1G355600 Sevir.1G355800 Sevir.1G357900 Sevir.1G358300 Sevir.1G358500 Sevir.1G358700 Sevir.1G358800 Sevir.1G359300 Sevir.1G359500 Sevir.1G359600 Sevir.1G360000 Sevir.1G360900 Sevir.1G361000 Sevir.1G361900
Sevir.1G362100 Sevir.1G362600 Sevir.1G363000 Sevir.1G364000 Sevir.1G364200 Sevir.1G364500 Sevir.1G364800 Sevir.1G365000 Sevir.1G365200 Sevir.1G365300 Sevir.1G365800 Sevir.1G366800 Sevir.1G367000 Sevir.1G367800 Sevir.1G368600 Sevir.1G369000 Sevir.1G369400 Sevir.1G369500 Sevir.1G369600 Sevir.1G370500 Sevir.1G371000 Sevir.1G371100 Sevir.1G372500 Sevir.1G372600 Sevir.1G372800
Sevir.1G373900 Sevir.1G374300 Sevir.1G375700 Sevir.1G376700 Sevir.1G376900 Sevir.1G377200 Sevir.1G377500 Sevir.1G377600 Sevir.1G378000 Sevir.1G378100 Sevir.1G378800 Sevir.1G379000 Sevir.1G379200 Sevir.1G379300 Sevir.1G379700 Sevir.1G380200 Sevir.1G380800 Sevir.1G381000 Sevir.1G381500 Sevir.1G382200 Sevir.1G382400 Sevir.1G382600 Sevir.1G382700 Sevir.1G383600 Sevir.1G383900
Sevir.1G384400 Sevir.1G384700 Sevir.1G384900 Sevir.1G385400 Sevir.1G385700 Sevir.1G386100 Sevir.1G386200 Sevir.1G386300 Sevir.1G386400 Sevir.1G386500 Sevir.1G386700 Sevir.1G386900 Sevir.1G387000 Sevir.1G387400 Sevir.2G000600 Sevir.2G000700 Sevir.2G000800 Sevir.2G000900 Sevir.2G001900 Sevir.2G002000 Sevir.2G002200 Sevir.2G002400 Sevir.2G002500 Sevir.2G003200 Sevir.2G003400
Sevir.2G003500 Sevir.2G004200 Sevir.2G004300 Sevir.2G004400 Sevir.2G004800 Sevir.2G006000 Sevir.2G006100 Sevir.2G006400 Sevir.2G007000 Sevir.2G007600 Sevir.2G007700 Sevir.2G008200 Sevir.2G008300 Sevir.2G008400 Sevir.2G008600 Sevir.2G008800 Sevir.2G009100 Sevir.2G010000 Sevir.2G010200 Sevir.2G010500 Sevir.2G011800 Sevir.2G012300 Sevir.2G013100 Sevir.2G013500 Sevir.2G014100
Sevir.2G014200 Sevir.2G015900 Sevir.2G016900 Sevir.2G017200 Sevir.2G017500 Sevir.2G018000 Sevir.2G018300 Sevir.2G018400 Sevir.2G018600 Sevir.2G019000 Sevir.2G019400 Sevir.2G019900 Sevir.2G020100 Sevir.2G020400 Sevir.2G020500 Sevir.2G020700 Sevir.2G021400 Sevir.2G021500 Sevir.2G022200 Sevir.2G022300 Sevir.2G023100 Sevir.2G023600 Sevir.2G024400 Sevir.2G025200 Sevir.2G026000
Sevir.2G026300 Sevir.2G026500 Sevir.2G026600 Sevir.2G026700 Sevir.2G026800 Sevir.2G027700 Sevir.2G028000 Sevir.2G028100 Sevir.2G028400 Sevir.2G028800 Sevir.2G029200 Sevir.2G029600 Sevir.2G029800 Sevir.2G030800 Sevir.2G031200 Sevir.2G031500 Sevir.2G032000 Sevir.2G032900 Sevir.2G033600 Sevir.2G033700 Sevir.2G034000 Sevir.2G034600 Sevir.2G034800 Sevir.2G034900 Sevir.2G035200
Sevir.2G035500 Sevir.2G035800 Sevir.2G038200 Sevir.2G038300 Sevir.2G039300 Sevir.2G039500 Sevir.2G040000 Sevir.2G040600 Sevir.2G041500 Sevir.2G041600 Sevir.2G042000 Sevir.2G042200 Sevir.2G042700 Sevir.2G042800 Sevir.2G043100 Sevir.2G043900 Sevir.2G044000 Sevir.2G044100 Sevir.2G044800 Sevir.2G045100 Sevir.2G045400 Sevir.2G045700 Sevir.2G045800 Sevir.2G045900 Sevir.2G047300
Sevir.2G047400 Sevir.2G048600 Sevir.2G049300 Sevir.2G050400 Sevir.2G050500 Sevir.2G052300 Sevir.2G052700 Sevir.2G052800 Sevir.2G053100 Sevir.2G054600 Sevir.2G055300 Sevir.2G055400 Sevir.2G055700 Sevir.2G056800 Sevir.2G057700 Sevir.2G058900 Sevir.2G059100 Sevir.2G059600 Sevir.2G061000 Sevir.2G061300 Sevir.2G061400 Sevir.2G061700 Sevir.2G061800 Sevir.2G062200 Sevir.2G062400
Sevir.2G062700 Sevir.2G062900 Sevir.2G063100 Sevir.2G063200 Sevir.2G063300 Sevir.2G064300 Sevir.2G064500 Sevir.2G064900 Sevir.2G065200 Sevir.2G065400 Sevir.2G065500 Sevir.2G066400 Sevir.2G067200 Sevir.2G067300 Sevir.2G067700 Sevir.2G068500 Sevir.2G068900 Sevir.2G069500 Sevir.2G069600 Sevir.2G069700 Sevir.2G070100 Sevir.2G070700 Sevir.2G070900 Sevir.2G071200 Sevir.2G072100
Sevir.2G072500 Sevir.2G072700 Sevir.2G072800 Sevir.2G073700 Sevir.2G074000 Sevir.2G074100 Sevir.2G074400 Sevir.2G074500 Sevir.2G076000 Sevir.2G077200 Sevir.2G078300 Sevir.2G078400 Sevir.2G078500 Sevir.2G078600 Sevir.2G079200 Sevir.2G080000 Sevir.2G080800 Sevir.2G080900 Sevir.2G081800 Sevir.2G082200 Sevir.2G082400 Sevir.2G082500 Sevir.2G083800 Sevir.2G084600 Sevir.2G085100
Sevir.2G085600 Sevir.2G086100 Sevir.2G087000 Sevir.2G087100 Sevir.2G088000 Sevir.2G088100 Sevir.2G088200 Sevir.2G088300 Sevir.2G089100 Sevir.2G089600 Sevir.2G090400 Sevir.2G090600 Sevir.2G090800 Sevir.2G091100 Sevir.2G091700 Sevir.2G091800 Sevir.2G092600 Sevir.2G093300 Sevir.2G093600 Sevir.2G094100 Sevir.2G094200 Sevir.2G094900 Sevir.2G095700 Sevir.2G096200 Sevir.2G097100
Sevir.2G097800 Sevir.2G098000 Sevir.2G098600 Sevir.2G098900 Sevir.2G099500 Sevir.2G099700 Sevir.2G100000 Sevir.2G100300 Sevir.2G101000 Sevir.2G101600 Sevir.2G102700 Sevir.2G103300 Sevir.2G103700 Sevir.2G105000 Sevir.2G105100 Sevir.2G105300 Sevir.2G105400 Sevir.2G105700 Sevir.2G105900 Sevir.2G106100 Sevir.2G106900 Sevir.2G107200 Sevir.2G107700 Sevir.2G107900 Sevir.2G108500
Sevir.2G108800 Sevir.2G109200 Sevir.2G109500 Sevir.2G110500 Sevir.2G110800 Sevir.2G111000 Sevir.2G111100 Sevir.2G111200 Sevir.2G111700 Sevir.2G111900 Sevir.2G113200 Sevir.2G113500 Sevir.2G113600 Sevir.2G113700 Sevir.2G113900 Sevir.2G114000 Sevir.2G114400 Sevir.2G115000 Sevir.2G115200 Sevir.2G116800 Sevir.2G117100 Sevir.2G117500 Sevir.2G117700 Sevir.2G117800 Sevir.2G118600
Sevir.2G119000 Sevir.2G119100 Sevir.2G119900 Sevir.2G120100 Sevir.2G120300 Sevir.2G120600 Sevir.2G122200 Sevir.2G122600 Sevir.2G123300 Sevir.2G123400 Sevir.2G123800 Sevir.2G124100 Sevir.2G124300 Sevir.2G124400 Sevir.2G125100 Sevir.2G125600 Sevir.2G125700 Sevir.2G126000 Sevir.2G126400 Sevir.2G126900 Sevir.2G128000 Sevir.2G128200 Sevir.2G128400 Sevir.2G128800 Sevir.2G129800
Sevir.2G129900 Sevir.2G130500 Sevir.2G130600 Sevir.2G131300 Sevir.2G131600 Sevir.2G131900 Sevir.2G132000 Sevir.2G132100 Sevir.2G133200 Sevir.2G133600 Sevir.2G134000 Sevir.2G134900 Sevir.2G135700 Sevir.2G135800 Sevir.2G136000 Sevir.2G136100 Sevir.2G137200 Sevir.2G137300 Sevir.2G138200 Sevir.2G138300 Sevir.2G138400 Sevir.2G138500 Sevir.2G138900 Sevir.2G139700 Sevir.2G141000
Sevir.2G141100 Sevir.2G141300 Sevir.2G141600 Sevir.2G141800 Sevir.2G141900 Sevir.2G142300 Sevir.2G142800 Sevir.2G143500 Sevir.2G144200 Sevir.2G144400 Sevir.2G145500 Sevir.2G145800 Sevir.2G145900 Sevir.2G147000 Sevir.2G147600 Sevir.2G147800 Sevir.2G147900 Sevir.2G148000 Sevir.2G148200 Sevir.2G148400 Sevir.2G148900 Sevir.2G149100 Sevir.2G149600 Sevir.2G149800 Sevir.2G149900
Sevir.2G151900 Sevir.2G152100 Sevir.2G152300 Sevir.2G152400 Sevir.2G153300 Sevir.2G153400 Sevir.2G154500 Sevir.2G154800 Sevir.2G155600 Sevir.2G156100 Sevir.2G157100 Sevir.2G158000 Sevir.2G158400 Sevir.2G158600 Sevir.2G158800 Sevir.2G160100 Sevir.2G160200 Sevir.2G160800 Sevir.2G160900 Sevir.2G161300 Sevir.2G162000 Sevir.2G163100 Sevir.2G163700 Sevir.2G164000 Sevir.2G164100
Sevir.2G164800 Sevir.2G165600 Sevir.2G168900 Sevir.2G169000 Sevir.2G169100 Sevir.2G170400 Sevir.2G171000 Sevir.2G171200 Sevir.2G171400 Sevir.2G171900 Sevir.2G172500 Sevir.2G173000 Sevir.2G173400 Sevir.2G173800 Sevir.2G173900 Sevir.2G175000 Sevir.2G176300 Sevir.2G176800 Sevir.2G177700 Sevir.2G178800 Sevir.2G179700 Sevir.2G179900 Sevir.2G180500 Sevir.2G180700 Sevir.2G180800
Sevir.2G180900 Sevir.2G182800 Sevir.2G182900 Sevir.2G183100 Sevir.2G183500 Sevir.2G183600 Sevir.2G183700 Sevir.2G184500 Sevir.2G184700 Sevir.2G184900 Sevir.2G185000 Sevir.2G185200 Sevir.2G186400 Sevir.2G187500 Sevir.2G187800 Sevir.2G188000 Sevir.2G188200 Sevir.2G188300 Sevir.2G188700 Sevir.2G188800 Sevir.2G190200 Sevir.2G190500 Sevir.2G190600 Sevir.2G190900 Sevir.2G191000
Sevir.2G191700 Sevir.2G191900 Sevir.2G192200 Sevir.2G192500 Sevir.2G192900 Sevir.2G193500 Sevir.2G194400 Sevir.2G194700 Sevir.2G195200 Sevir.2G195800 Sevir.2G196900 Sevir.2G197100 Sevir.2G199500 Sevir.2G200100 Sevir.2G200200 Sevir.2G200900 Sevir.2G202000 Sevir.2G202100 Sevir.2G202200 Sevir.2G202800 Sevir.2G203100 Sevir.2G203900 Sevir.2G204300 Sevir.2G204400 Sevir.2G204700
Sevir.2G205300 Sevir.2G205600 Sevir.2G206300 Sevir.2G207000 Sevir.2G207900 Sevir.2G208500 Sevir.2G208600 Sevir.2G208800 Sevir.2G209000 Sevir.2G209200 Sevir.2G210700 Sevir.2G211100 Sevir.2G211200 Sevir.2G211500 Sevir.2G212700 Sevir.2G213000 Sevir.2G213900 Sevir.2G214900 Sevir.2G215200 Sevir.2G215300 Sevir.2G215700 Sevir.2G216000 Sevir.2G217100 Sevir.2G217400 Sevir.2G217800
Sevir.2G218100 Sevir.2G218400 Sevir.2G219900 Sevir.2G220000 Sevir.2G220100 Sevir.2G220500 Sevir.2G220600 Sevir.2G220900 Sevir.2G221100 Sevir.2G221500 Sevir.2G221700 Sevir.2G223900 Sevir.2G224100 Sevir.2G224600 Sevir.2G225500 Sevir.2G226800 Sevir.2G227000 Sevir.2G227500 Sevir.2G228200 Sevir.2G228700 Sevir.2G232200 Sevir.2G234000 Sevir.2G234200 Sevir.2G234300 Sevir.2G234400
Sevir.2G235300 Sevir.2G237200 Sevir.2G238800 Sevir.2G239000 Sevir.2G240000 Sevir.2G240700 Sevir.2G240800 Sevir.2G242400 Sevir.2G242700 Sevir.2G242800 Sevir.2G243900 Sevir.2G244100 Sevir.2G244400 Sevir.2G244600 Sevir.2G245900 Sevir.2G246600 Sevir.2G246700 Sevir.2G247000 Sevir.2G247200 Sevir.2G247800 Sevir.2G248500 Sevir.2G249900 Sevir.2G250700 Sevir.2G250900 Sevir.2G252400
Sevir.2G252700 Sevir.2G254200 Sevir.2G254500 Sevir.2G254700 Sevir.2G257200 Sevir.2G257400 Sevir.2G258100 Sevir.2G258600 Sevir.2G259400 Sevir.2G261400 Sevir.2G263600 Sevir.2G263800 Sevir.2G263900 Sevir.2G264300 Sevir.2G264700 Sevir.2G265000 Sevir.2G265400 Sevir.2G267100 Sevir.2G267400 Sevir.2G268300 Sevir.2G268500 Sevir.2G268800 Sevir.2G269200 Sevir.2G269700 Sevir.2G269800
Sevir.2G269900 Sevir.2G270400 Sevir.2G270800 Sevir.2G271000 Sevir.2G271800 Sevir.2G272700 Sevir.2G273900 Sevir.2G274200 Sevir.2G275100 Sevir.2G275400 Sevir.2G275600 Sevir.2G275700 Sevir.2G276100 Sevir.2G277100 Sevir.2G277300 Sevir.2G277400 Sevir.2G277500 Sevir.2G278300 Sevir.2G278400 Sevir.2G278700 Sevir.2G279000 Sevir.2G279100 Sevir.2G279400 Sevir.2G279800 Sevir.2G280000
Sevir.2G282000 Sevir.2G282200 Sevir.2G283400 Sevir.2G284800 Sevir.2G285300 Sevir.2G285600 Sevir.2G286800 Sevir.2G287300 Sevir.2G287400 Sevir.2G287500 Sevir.2G289200 Sevir.2G289600 Sevir.2G290100 Sevir.2G290800 Sevir.2G291500 Sevir.2G291900 Sevir.2G292100 Sevir.2G293100 Sevir.2G293300 Sevir.2G293400 Sevir.2G294500 Sevir.2G295400 Sevir.2G295500 Sevir.2G295900 Sevir.2G296000
Sevir.2G297100 Sevir.2G297700 Sevir.2G297800 Sevir.2G298500 Sevir.2G299500 Sevir.2G300000 Sevir.2G300100 Sevir.2G300200 Sevir.2G300700 Sevir.2G301700 Sevir.2G301800 Sevir.2G302400 Sevir.2G302700 Sevir.2G303000 Sevir.2G303300 Sevir.2G303400 Sevir.2G303500 Sevir.2G304500 Sevir.2G304600 Sevir.2G304800 Sevir.2G305100 Sevir.2G305300 Sevir.2G305500 Sevir.2G307900 Sevir.2G308200
Sevir.2G308400 Sevir.2G309300 Sevir.2G309900 Sevir.2G310500 Sevir.2G311500 Sevir.2G311700 Sevir.2G312600 Sevir.2G312700 Sevir.2G313600 Sevir.2G313900 Sevir.2G314600 Sevir.2G315100 Sevir.2G315400 Sevir.2G315500 Sevir.2G316100 Sevir.2G316400 Sevir.2G316600 Sevir.2G317100 Sevir.2G317200 Sevir.2G317800 Sevir.2G317900 Sevir.2G318000 Sevir.2G318300 Sevir.2G318800 Sevir.2G319300
Sevir.2G320300 Sevir.2G321300 Sevir.2G321500 Sevir.2G321600 Sevir.2G321700 Sevir.2G322500 Sevir.2G322600 Sevir.2G323100 Sevir.2G323300 Sevir.2G323400 Sevir.2G323800 Sevir.2G324000 Sevir.2G324200 Sevir.2G325100 Sevir.2G326000 Sevir.2G326500 Sevir.2G326600 Sevir.2G326800 Sevir.2G328600 Sevir.2G329700 Sevir.2G330100 Sevir.2G330300 Sevir.2G330900 Sevir.2G331600 Sevir.2G331800
Sevir.2G332200 Sevir.2G332500 Sevir.2G332800 Sevir.2G333000 Sevir.2G333600 Sevir.2G334000 Sevir.2G334300 Sevir.2G335000 Sevir.2G335100 Sevir.2G335700 Sevir.2G336500 Sevir.2G336700 Sevir.2G336900 Sevir.2G337300 Sevir.2G337700 Sevir.2G337800 Sevir.2G338200 Sevir.2G338400 Sevir.2G338900 Sevir.2G339400 Sevir.2G339600 Sevir.2G339700 Sevir.2G339800 Sevir.2G340100 Sevir.2G340700
Sevir.2G341000 Sevir.2G341400 Sevir.2G341700 Sevir.2G342100 Sevir.2G342200 Sevir.2G342300 Sevir.2G343400 Sevir.2G343900 Sevir.2G344000 Sevir.2G344400 Sevir.2G345000 Sevir.2G345400 Sevir.2G345600 Sevir.2G346100 Sevir.2G346500 Sevir.2G347000 Sevir.2G347500 Sevir.2G347600 Sevir.2G347800 Sevir.2G347900 Sevir.2G348200 Sevir.2G348300 Sevir.2G348600 Sevir.2G348800 Sevir.2G349500
Sevir.2G349600 Sevir.2G350000 Sevir.2G350400 Sevir.2G350600 Sevir.2G352100 Sevir.2G352500 Sevir.2G353000 Sevir.2G353600 Sevir.2G354100 Sevir.2G355100 Sevir.2G355600 Sevir.2G355700 Sevir.2G355800 Sevir.2G356300 Sevir.2G358900 Sevir.2G359300 Sevir.2G360700 Sevir.2G361900 Sevir.2G362000 Sevir.2G362100 Sevir.2G363100 Sevir.2G363600 Sevir.2G363700 Sevir.2G363900 Sevir.2G364000
Sevir.2G364400 Sevir.2G364600 Sevir.2G367000 Sevir.2G367600 Sevir.2G368100 Sevir.2G368800 Sevir.2G368900 Sevir.2G369400 Sevir.2G369900 Sevir.2G370100 Sevir.2G371300 Sevir.2G371400 Sevir.2G373100 Sevir.2G373200 Sevir.2G373300 Sevir.2G373400 Sevir.2G373700 Sevir.2G375600 Sevir.2G376500 Sevir.2G376700 Sevir.2G377200 Sevir.2G377300 Sevir.2G377500 Sevir.2G377900 Sevir.2G380100
Sevir.2G381700 Sevir.2G381800 Sevir.2G382300 Sevir.2G382400 Sevir.2G382600 Sevir.2G383800 Sevir.2G385000 Sevir.2G385400 Sevir.2G386000 Sevir.2G387600 Sevir.2G387900 Sevir.2G388200 Sevir.2G389200 Sevir.2G389400 Sevir.2G389700 Sevir.2G390600 Sevir.2G390800 Sevir.2G391400 Sevir.2G393300 Sevir.2G394100 Sevir.2G394500 Sevir.2G395000 Sevir.2G395200 Sevir.2G395700 Sevir.2G396100
Sevir.2G398200 Sevir.2G398700 Sevir.2G398900 Sevir.2G399400 Sevir.2G400000 Sevir.2G400300 Sevir.2G400700 Sevir.2G401400 Sevir.2G401800 Sevir.2G401900 Sevir.2G402000 Sevir.2G402100 Sevir.2G402300 Sevir.2G403300 Sevir.2G404500 Sevir.2G405400 Sevir.2G405500 Sevir.2G405700 Sevir.2G406900 Sevir.2G409600 Sevir.2G409900 Sevir.2G410100 Sevir.2G410300 Sevir.2G410800 Sevir.2G410900
Sevir.2G411400 Sevir.2G412100 Sevir.2G412200 Sevir.2G412900 Sevir.2G413000 Sevir.2G413500 Sevir.2G414000 Sevir.2G414200 Sevir.2G414300 Sevir.2G414600 Sevir.2G414900 Sevir.2G415800 Sevir.2G418400 Sevir.2G418700 Sevir.2G419100 Sevir.2G419900 Sevir.2G420000 Sevir.2G420100 Sevir.2G421100 Sevir.2G421400 Sevir.2G422000 Sevir.2G422100 Sevir.2G422300 Sevir.2G422500 Sevir.2G423400
Sevir.2G423600 Sevir.2G423700 Sevir.2G423800 Sevir.2G424000 Sevir.2G424300 Sevir.2G424800 Sevir.2G425200 Sevir.2G425400 Sevir.2G425500 Sevir.2G425700 Sevir.2G426000 Sevir.2G427100 Sevir.2G427900 Sevir.2G428200 Sevir.2G428800 Sevir.2G429600 Sevir.2G430300 Sevir.2G430400 Sevir.2G430700 Sevir.2G430800 Sevir.2G431400 Sevir.2G431500 Sevir.2G431700 Sevir.2G432300 Sevir.2G433200
Sevir.2G433500 Sevir.2G434100 Sevir.2G434700 Sevir.2G434900 Sevir.2G435100 Sevir.2G435700 Sevir.2G436200 Sevir.2G439100 Sevir.2G439200 Sevir.2G440500 Sevir.2G440900 Sevir.2G441200 Sevir.2G441600 Sevir.2G442500 Sevir.2G443100 Sevir.2G443300 Sevir.2G444100 Sevir.2G445000 Sevir.2G445100 Sevir.2G445700 Sevir.2G447000 Sevir.2G447400 Sevir.2G447700 Sevir.2G447900 Sevir.2G448200
Sevir.2G449100 Sevir.2G449200 Sevir.2G449800 Sevir.2G449900 Sevir.2G450400 Sevir.2G450500 Sevir.2G450600 Sevir.2G451100 Sevir.2G451400 Sevir.2G452300 Sevir.2G453000 Sevir.2G453100 Sevir.2G453800 Sevir.2G454500 Sevir.2G454900 Sevir.2G455900 Sevir.2G456300 Sevir.2G456900 Sevir.2G457400 Sevir.3G000100 Sevir.3G000800 Sevir.3G001600 Sevir.3G001700 Sevir.3G001900 Sevir.3G002200
Sevir.3G002400 Sevir.3G003200 Sevir.3G003300 Sevir.3G003400 Sevir.3G003500 Sevir.3G003600 Sevir.3G003900 Sevir.3G004400 Sevir.3G004500 Sevir.3G006500 Sevir.3G006600 Sevir.3G006800 Sevir.3G006900 Sevir.3G007200 Sevir.3G007300 Sevir.3G009300 Sevir.3G009500 Sevir.3G009800 Sevir.3G010300 Sevir.3G010400 Sevir.3G010900 Sevir.3G011600 Sevir.3G011800 Sevir.3G012700 Sevir.3G014200
Sevir.3G014600 Sevir.3G014700 Sevir.3G014800 Sevir.3G014900 Sevir.3G015400 Sevir.3G016400 Sevir.3G016700 Sevir.3G016800 Sevir.3G017000 Sevir.3G017300 Sevir.3G017500 Sevir.3G018200 Sevir.3G018300 Sevir.3G019200 Sevir.3G019500 Sevir.3G020700 Sevir.3G021600 Sevir.3G021900 Sevir.3G022200 Sevir.3G022500 Sevir.3G022600 Sevir.3G023600 Sevir.3G024000 Sevir.3G025800 Sevir.3G026100
Sevir.3G027300 Sevir.3G027800 Sevir.3G028100 Sevir.3G029000 Sevir.3G029400 Sevir.3G030200 Sevir.3G030500 Sevir.3G030900 Sevir.3G031000 Sevir.3G033000 Sevir.3G033300 Sevir.3G033500 Sevir.3G033900 Sevir.3G034500 Sevir.3G035700 Sevir.3G036700 Sevir.3G036900 Sevir.3G037200 Sevir.3G037800 Sevir.3G038200 Sevir.3G038300 Sevir.3G038400 Sevir.3G038500 Sevir.3G038700 Sevir.3G039000

Regulon: Sevir.3G015900 targets
